# Phytohormone action > gibberellin > biosynthesis

Organism: Quercus lobata
Source: MapMan bin assignment (PLAZA 5.0)

Phytohormone action > gibberellin > biosynthesis > ent-copalyl diphosphate synthase (1):
QL12p021436

Phytohormone action > gibberellin > biosynthesis > ent-kaurene synthase (1):
- LOC115983925 (ent-kaur-16-ene synthase, chloroplastic)

Phytohormone action > gibberellin > biosynthesis > ent-kaurene oxidase (4):
LOC115969956 QL12p006603 LOC115987237 LOC115970103

Phytohormone action > gibberellin > biosynthesis > ent-kaurenoic acid oxidase (2):
LOC115977868 LOC115974246

Phytohormone action > gibberellin > biosynthesis > gibberellin 20-oxidase (3):
- LOC115962827 (gibberellin 20 oxidase 1-D-like)
- LOC115954767 (gibberellin 20 oxidase 1-like)
- LOC115958937 (gibberellin 20 oxidase 2-like)

Phytohormone action > gibberellin > biosynthesis > gibberellin 3-oxidase (3):
GA3OX2, LOC115969973, QL02p086468

Identifier: 11.6.1
Parent bin: Phytohormone action > gibberellin
Child terms with annotated genes: Phytohormone action > gibberellin > biosynthesis > ent-copalyl diphosphate synthase (1); Phytohormone action > gibberellin > biosynthesis > ent-kaurene synthase (1); Phytohormone action > gibberellin > biosynthesis > ent-kaurene oxidase (4); Phytohormone action > gibberellin > biosynthesis > ent-kaurenoic acid oxidase (2); Phytohormone action > gibberellin > biosynthesis > gibberellin 20-oxidase (3); Phytohormone action > gibberellin > biosynthesis > gibberellin 3-oxidase (3)
